Retinol metabolism in Periophthalmus magnuspinnatus

Class: Cofactor metabolism. Proteins placed by automatic annotation (unreviewed entries).

Member: NADP-retinol dehydrogenase (EC 1.1.1.300). Genes: ENSPMGG00000009010.1 (A0A3B4A2I4)
  all-trans-retinol + NADP(+) = all-trans-retinal + NADPH + H(+) [RHEA:25033]
